# Pentose and glucuronate interconversions - Helicovermis profundi
KEGG pathway hprf00040
Organism: Helicovermis profundi (Prokaryotes > Bacteria > Clostridia > Helicovermis)
The steps and any description are KEGG's general ones. This genome's genes are matched to them by orthology.
Class: Metabolism > Carbohydrate metabolism

Reactions:
- UDP-glucose <=> UDP-glucuronate. UDP-glucose + H2O + 2 NAD+ <=> UDP-glucuronate + 2 NADH + 2 H+ (R00286, EC 1.1.1.22). Catalysed by UDPglucose 6-dehydrogenase: HLPR_26930.
- D-Glucose 1-phosphate => UDP-glucose. UTP + D-Glucose 1-phosphate <=> Diphosphate + UDP-glucose (R00289, EC 2.7.7.9). Catalysed by UTP--glucose-1-phosphate uridylyltransferase: galU (HLPR_23890).
- D-Ribulose 5-phosphate <=> D-Xylulose 5-phosphate (R01529, EC 5.1.3.1). Catalysed by ribulose-phosphate 3-epimerase: rpe (HLPR_17930).
- L-Ribulose 5-phosphate <=> D-Xylulose 5-phosphate (R05850, EC 5.1.3.4). Catalysed by L-ribulose-5-phosphate 4-epimerase: HLPR_14750.
